Organism: Aspergillus bombycis. Proteins placed by automatic annotation (unreviewed entries).

Member: gluconokinase (EC 2.7.1.12). Genes: ABOM_003186 (A0A1F8AB12), ABOM_002342 (A0A1F8ACD5)
  D-gluconate + ATP = 6-phospho-D-gluconate + ADP + H(+) [RHEA:19433]

Pathway: D-gluconate degradation (carbohydrate acid metabolism) in Aspergillus bombycis.
